Pentose phosphate pathway in Rhinopithecus roxellana
Subsystem of 61622 (GEMsforTrophicLevels), a genome-scale metabolic model of Rhinopithecus roxellana. It holds 31 reactions and 30 genes.

- ribose-5-phosphate <-> ribulose-5-phosphate in the endoplasmic reticulum. HMR_4351 (EC 5.3.1.6), encoded by LOC104669317. PMID 14690456, 14988808, 15234337, 2843500.
- ribose-1-phosphate <-> ribose-5-phosphate in the cytosol. HMR_4354 (EC 5.4.2.2, 5.4.2.7), encoded by PGM1 or PGM2. PMID 14953458, 3023765, 5769188, 8050998.
- ATP + ribose-5-phosphate -> AMP + H+ + PRPP in the cytosol. HMR_4052 (EC 2.7.6.1), encoded by PRPS2 or ENSRROG00000032403 or PRPS1. PMID 11101685, 7572345.
- ADP + H+ + ribose-5-phosphate <-> ATP + ribose in the cytosol. HMR_4350 (EC 2.7.1.15), encoded by BABAM2 or RBKS. PMID 13295274, 17618002.
- H+ + NADH + ribose <-> NAD+ + ribitol in the cytosol. HMR_4841 (EC 1.2.1.5), encoded by ALDH3A1 or ALDH1A3 or ALDH3B2 or ALDH3B1. PMID 15234337.
- ribose-5-phosphate <-> ribulose-5-phosphate in the cytosol. HMR_4352 (EC 5.3.1.6), encoded by LOC104669317. PMID 14690456, 14988808, 15234337, 2843500.
- D-xylulose-5-phosphate <-> ribulose-5-phosphate in the cytosol. HMR_4477 (EC 5.1.3.1), encoded by RPE. PMID 15234337, 234468, 2843500.
- 2 ribulose-5-phosphate <-> 2 D-xylulose-5-phosphate in the cytosol. Ribulose 5-Phosphate 3-Epimerase (EC 5.1.3.1), encoded by RPE. PMID 4382012, 13575411.
- D-xylulose-5-phosphate + erythrose-4-phosphate <-> fructose-6-phosphate + GAP in the cytosol. HMR_4404 (EC 2.2.1.1), encoded by TKTL2 or TKT or TKTL1. PMID 234468, 2495942, 2843500, 3089282, 5141430, 7115375, 7154948, 9924800.
- GAP + sedoheptulose-7-phosphate <-> erythrose-4-phosphate + fructose-6-phosphate in the cytosol. HMR_4565 (EC 2.2.1.2), encoded by TALDO1. PMID 8549825.
- 2-deoxy-D-ribose-5-phosphate <-> acetaldehyde + GAP in the cytosol. HMR_4398 (EC 4.1.2.4), encoded by ENSRROG00000026529. PMID 4989681, 9226884.
- D-xylulose-5-phosphate + ribose-5-phosphate <-> GAP + sedoheptulose-7-phosphate in the cytosol. HMR_4501 (EC 2.2.1.1), encoded by TKTL2 or TKT or TKTL1. PMID 13385248, 2495942.
- ADP + H+ + sedoheptulose-1,7-bisphosphate <-> ATP + sedoheptulose-7-phosphate in the cytosol. HMR_4567 (EC 2.7.1.11), encoded by PFKP or PFKM or PFKL. PMID 4084320, 4272358.
- H+ + sedoheptulose-1,7-bisphosphate + UDP <-> sedoheptulose-7-phosphate + UTP in the cytosol. HMR_4568 (EC 2.7.1.11), encoded by PFKP or PFKM or PFKL. PMID 11945275.
- ATP + sedoheptulose <-> ADP + H+ + sedoheptulose-7-phosphate in the cytosol. HMR_9799 (EC 2.7.1.14), encoded by SHPK.
- ATP + sedoheptulose <-> ADP + H+ + sedoheptulose-1-phosphate in the cytosol. HMR_9800 (EC 2.7.1.3), encoded by KHK.
- 2-deoxy-D-ribose-1-phosphate <-> 2-deoxy-D-ribose-5-phosphate in the cytosol. HMR_4710 (EC 5.4.2.7), encoded by LOC104678093 or PGM2. PMID 3023765.
- ATP + deoxyribose -> 2-deoxy-D-ribose-5-phosphate + ADP + H+ in the cytosol. HMR_8074 (EC 2.7.1.15), encoded by BABAM2 or RBKS.
- NAD+ + D-Arabitol <-> H+ + L-xylulose + NADH in the cytosol. L-Arabinitol 4-Dehydrogenase (EC 3.1.1.4), no gene assigned. PMID 16435225.
- H2O + Glycyl-Phenylalanine <-> glycine + phenylalanine in the cytosol. Hydrolysis of Glycylphenylalanine (EC 3.4.11.2, 3.4.13), no gene assigned.
- glucose-6-phosphate + NADP+ -> glucono-1,5-lactone-6-phosphate + H+ + NADPH in the endoplasmic reticulum. HMR_4304 (EC 1.1.1.49), encoded by G6PD. PMID 15774558, 16756494, 2753047, 4169027.
- glucono-1,5-lactone-6-phosphate + H2O -> 6-phospho-D-gluconate + H+ in the endoplasmic reticulum. HMR_4623 (EC 3.1.1.31), encoded by PGLS or H6PD. PMID 3858849, 3932573, 6852020, 971315.
- 6-phospho-D-gluconate + NADP+ -> CO2 + NADPH + ribulose-5-phosphate in the endoplasmic reticulum. HMR_4473 (EC 1.1.1.44), encoded by PGD. PMID 12398160, 1504088, 15558954, 16756494, 2753047, 3943305, 6212636, 7194116, 7225115, 7623792.
- glucono-1,5-lactone-6-phosphate + H+ + NADH <-> glucose-6-phosphate + NAD+ in the endoplasmic reticulum. HMR_8653 (EC 3.1.1.31), encoded by PGLS or H6PD.
- glucono-1,5-lactone-6-phosphate + H+ + NADPH <-> glucose-6-phosphate + NADP+ in the cytosol. HMR_4306 (EC 1.1.1.49), encoded by G6PD. PMID 15774558, 16756494, 2753047, 4169027.
- 3 glucose-6-phosphate + 3 NADP+ -> 3 glucono-1,5-lactone-6-phosphate + 3 H+ + 3 NADPH in the cytosol. Glucose 6-Phosphate Dehydrogenase, encoded by G6PD. PMID 4382012, 13575411.
- glucono-1,5-lactone-6-phosphate + H2O -> 6-phospho-D-gluconate + H+ in the cytosol. HMR_4625 (EC 3.1.1.31), encoded by PGLS or H6PD. PMID 3858849, 3932573, 6852020, 971315.
- 6-phospho-D-gluconate + NADP+ -> CO2 + NADPH + ribulose-5-phosphate in the cytosol. HMR_4474 (EC 1.1.1.44), encoded by PGD. PMID 12398160, 1504088, 15558954, 16756494, 2753047, 3943305, 6212636, 7194116, 7225115, 7623792.
- 6-phospho-D-gluconate + ADP + H+ <-> ATP + D-gluconic acid in the cytosol. HMR_4476 (EC 2.3.1.57), encoded by SAT2 or SAT1. PMID 10978316.
- 3 6-phospho-D-gluconate + 3 NADP+ -> 3 CO2 + 3 NADPH + 3 ribulose-5-phosphate in the cytosol. Phosphogluconate Dehydrogenase (EC 1.1.1.44), encoded by PGD. PMID 4382012, 13575411.
- 3 glucono-1,5-lactone-6-phosphate + 3 H2O -> 3 6-phospho-D-gluconate + 3 H+ in the cytosol. 6-Phosphogluconolactonase (EC 3.1.1.31), encoded by PGLS. PMID 4382012, 13575411.

Genes: PRPS2, ENSRROG00000032403, PRPS1, G6PD, BABAM2, RBKS, LOC104669317, PGM1, PGM2, ENSRROG00000026529, TKTL2, TKT, TKTL1, PGD, SAT2, SAT1, RPE, TALDO1, PFKP, PFKM, PFKL, SHPK, KHK, PGLS, H6PD, LOC104678093, ALDH3A1, ALDH1A3, ALDH3B2, ALDH3B1